# RNA biosynthesis > RNA polymerase II-dependent transcription > transcription co-activation > SAGA complex > DUB histone deubiquitinating module > component SGF11

Organism: Tarenaya hassleriana
Source: MapMan bin assignment (PLAZA 5.0)

Genes assigned to this bin (1):
- THA.LOC104799390

Identifier: 15.3.4.3.2.1
Parent bin: RNA biosynthesis > RNA polymerase II-dependent transcription > transcription co-activation > SAGA complex > DUB histone deubiquitinating module
